(R)-pantothenate biosynthesis in Bradyrhizobium cajani

Class: Cofactor biosynthesis. Proteins placed by automatic annotation (unreviewed entries).

Sub-pathway: (R)-pantoate from 3-methyl-2-oxobutanoate
Step 1 of 2: 3-methyl-2-oxobutanoate hydroxymethyltransferase (EC 2.1.2.11). Genes: panB (GPL20_09940, A0A844T2Q9)
  (6R)-5,10-methylene-5,6,7,8-tetrahydrofolate + 3-methyl-2-oxobutanoate + H2O = 2-dehydropantoate + (6S)-5,6,7,8-tetrahydrofolate [RHEA:11824]
Step 2 of 2: 2-dehydropantoate 2-reductase (EC 1.1.1.169). Genes: GPL20_32065 (A0A844TF37), GPL20_32175 (A0A844TF59), GPL20_32625 (A0A844TJQ8), panE (GPL20_21940, A0A844TM79)
  (R)-pantoate + NADP(+) = 2-dehydropantoate + NADPH + H(+) [RHEA:16233]

Sub-pathway: beta-alanine from L-aspartate
Step 1 of 1: aspartate 1-decarboxylase (EC 4.1.1.11). Genes: panD (GPL20_09960, A0A844TD87), panD (GPL20_25610, A0A844TI90)
  L-aspartate + H(+) = beta-alanine + CO2 [RHEA:19497]

Sub-pathway: (R)-pantothenate from (R)-pantoate and beta-alanine
Step 1 of 1: pantoate--beta-alanine ligase (AMP-forming) (EC 6.3.2.1). Genes: panC (GPL20_09935, A0A844T3F2), GPL20_11675 (A0A844T7Y7), panC (GPL20_09790, A0A844TBL8)
  (R)-pantoate + beta-alanine + ATP = (R)-pantothenate + AMP + diphosphate + H(+) [RHEA:10912]
